A KEGG organism pathway
Organism: Acidaminococcus fermentans (Prokaryotes > Bacteria > other Bacillota > Acidaminococcus)
The steps and any description are KEGG's general ones. This genome's genes are matched to them by orthology.

Reaction sequence 1:
(1) 5-Phospho-alpha-D-ribose 1-diphosphate <=> 1-(5-Phospho-D-ribosyl)-ATP. 1-(5-Phospho-D-ribosyl)-ATP + Diphosphate <=> ATP + 5-Phospho-alpha-D-ribose 1-diphosphate (R01071, EC 2.4.2.17). Catalysed by ATP phosphoribosyltransferase: Acfer_0916; ATP phosphoribosyltransferase regulatory subunit: Acfer_0915.
(2) 1-(5-Phospho-D-ribosyl)-ATP => Phosphoribosyl-AMP. 1-(5-Phospho-D-ribosyl)-ATP + H2O <=> Phosphoribosyl-AMP + Diphosphate (R04035, EC 3.6.1.31). Catalysed by phosphoribosyl-AMP cyclohydrolase / phosphoribosyl-ATP pyrophosphohydrolase: Acfer_0923.
(3) Phosphoribosyl-AMP => 5-(5-Phospho-D-ribosylaminoformimino)-1-(5-phosphoribosyl)-imidazole-4-carboxamide. Phosphoribosyl-AMP + H2O <=> 5-(5-Phospho-D-ribosylaminoformimino)-1-(5-phosphoribosyl)-imidazole-4-carboxamide (R04037, EC 3.5.4.19). Catalysed by phosphoribosyl-AMP cyclohydrolase / phosphoribosyl-ATP pyrophosphohydrolase: Acfer_0923.
(4) 5-(5-Phospho-D-ribosylaminoformimino)-1-(5-phosphoribosyl)-imidazole-4-carboxamide <=> N-(5'-Phospho-D-1'-ribulosylformimino)-5-amino-1-(5''-phospho-D-ribosyl)-4-imidazolecarboxamide (R04640, EC 5.3.1.16). Catalysed by phosphoribosylformimino-5-aminoimidazole carboxamide ribotide isomerase: Acfer_0921.
(5) N-(5'-Phospho-D-1'-ribulosylformimino)-5-amino-1-(5''-phospho-D-ribosyl)-4-imidazolecarboxamide => D-erythro-1-(Imidazol-4-yl)glycerol 3-phosphate. N-(5'-Phospho-D-1'-ribulosylformimino)-5-amino-1-(5''-phospho-D-ribosyl)-4-imidazolecarboxamide + L-Glutamine <=> D-erythro-1-(Imidazol-4-yl)glycerol 3-phosphate + 1-(5'-Phosphoribosyl)-5-amino-4-imidazolecarboxamide + L-Glutamate (R04558, EC 4.3.2.10). Catalysed by imidazole glycerol-phosphate synthase subunit HisF: Acfer_0922; imidazole glycerol-phosphate synthase subunit HisH: Acfer_0920.
(6) D-erythro-1-(Imidazol-4-yl)glycerol 3-phosphate => 3-(Imidazol-4-yl)-2-oxopropyl phosphate. D-erythro-1-(Imidazol-4-yl)glycerol 3-phosphate <=> 3-(Imidazol-4-yl)-2-oxopropyl phosphate + H2O (R03457, EC 4.2.1.19). Catalysed by imidazoleglycerol-phosphate dehydratase: Acfer_0919.
(7) 3-(Imidazol-4-yl)-2-oxopropyl phosphate <=> L-Histidinol phosphate. L-Histidinol phosphate + 2-Oxoglutarate <=> 3-(Imidazol-4-yl)-2-oxopropyl phosphate + L-Glutamate (R03243, EC 2.6.1.9). Catalysed by histidinol-phosphate aminotransferase: Acfer_0918.
(8) L-Histidinol phosphate => L-Histidinol. L-Histidinol phosphate + H2O <=> L-Histidinol + Orthophosphate (R03013, EC 3.1.3.15). Catalysed by histidinol-phosphatase (PHP family): Acfer_0141.
(9) L-Histidinol => L-Histidinal. L-Histidinol + NAD+ <=> L-Histidinal + NADH + H+ (R03012, EC 1.1.1.23). Catalysed by histidinol dehydrogenase: Acfer_0917.
(10) L-Histidinal => L-Histidine. L-Histidinal + H2O + NAD+ <=> L-Histidine + NADH + H+ (R01163, EC 1.1.1.23). Catalysed by histidinol dehydrogenase: Acfer_0917.

Reaction sequence 2 (genes listed for only part of it):
(1) L-Histidine => Urocanate. L-Histidine <=> Urocanate + Ammonia (R01168, EC 4.3.1.3). Catalysed by histidine ammonia-lyase: Acfer_0243, Acfer_0241.
(2) Urocanate => 4-Imidazolone-5-propanoate. 4-Imidazolone-5-propanoate <=> Urocanate + H2O (R02914, EC 4.2.1.49). Catalysed by urocanate hydratase: Acfer_1845.
(3) 4-Imidazolone-5-propanoate => N-Formimino-L-glutamate. 4-Imidazolone-5-propanoate + H2O <=> N-Formimino-L-glutamate (R02288, EC 3.5.2.7). Catalysed by imidazolonepropionase: Acfer_1844.
(4) N-Formimino-L-glutamate => N-Formyl-L-glutamate. Reaction R02286. No gene is listed for this step.
(5) N-Formyl-L-glutamate => L-Glutamate. Reaction R00525. No gene is listed for this step.
* Alternative to steps 4-5: N-Formimino-L-glutamate <=> L-Glutamate. 5-Formiminotetrahydrofolate + L-Glutamate <=> Tetrahydrofolate + N-Formimino-L-glutamate (R02287, EC 2.1.2.5). Catalysed by glutamate formiminotransferase / 5-formyltetrahydrofolate cyclo-ligase: Acfer_0235.

Compounds on the reference map, across all species:
L-Glutamate; 2-Oxoglutarate; L-Aspartate; 5-Phospho-alpha-D-ribose 1-diphosphate; L-Histidine; Carnosine; Histamine; N-Formimino-L-glutamate; Urocanate; L-Histidinol; N-Formyl-L-aspartate; N-Formyl-L-glutamate; L-Histidinol phosphate; N(pi)-Methyl-L-histidine; beta-Alanyl-N(pi)-methyl-L-histidine; 3-(Imidazol-4-yl)-2-oxopropyl phosphate; L-Histidinal; 1-(5-Phospho-D-ribosyl)-ATP; Phosphoribosyl-AMP; Imidazole-4-acetate; Imidazol-5-yl-pyruvate; N-Formimino-L-aspartate; 4-Imidazolone-5-propanoate; 1-(5-Phosphoribosyl)imidazole-4-acetate; D-erythro-1-(Imidazol-4-yl)glycerol 3-phosphate; 1-(5'-Phosphoribosyl)-5-amino-4-imidazolecarboxamide; 5-(5-Phospho-D-ribosylaminoformimino)-1-(5-phosphoribosyl)-imidazole-4-carboxamide; N-(5'-Phospho-D-1'-ribulosylformimino)-5-amino-1-(5''-phospho-D-ribosyl)-4-imidazolecarboxamide; N-Methylhistamine; Imidazole-4-acetaldehyde; (1-Ribosylimidazole)-4-acetate; 4-Imidazolone-5-acetate; 4-(beta-Acetylaminoethyl)imidazole; Hydantoin-5-propionate; Imidazole lactate; Ergothioneine; Thiourocanic acid; 4-Oxoglutaramate; Hercynine; Methylimidazole acetaldehyde; Methylimidazoleacetic acid; N-Carbamyl-L-glutamate; Isoglutamine; Formylisoglutamine; Dihydrourocanate; S-(Hercyn-2-yl)-L-cysteine S-oxide; gamma-L-Glutamyl-S-(hercyn-2-yl)-L-cysteine S-oxide

The pathway described above: Histidine metabolism - Acidaminococcus fermentans
KEGG pathway afn00340
Class: Metabolism > Amino acid metabolism

Modules complete in this genome:
* Histidine biosynthesis, PRPP => histidine (M00026)
* Histidine degradation, histidine => N-formiminoglutamate => glutamate (M00045)

Related pathways:
* Pentose phosphate pathway; Purine metabolism; Alanine, aspartate and glutamate metabolism
